Complex: Predicted complex OPA3-PCDHB1-PCDHGB6
Organism: Homo sapiens
Complex Portal accession: CPX-18993

Components:
OPA3 (Optic atrophy 3 protein, UniProt Q9H6K4)
PCDHB1 (Protocadherin beta-1, UniProt Q9Y5F3)
PCDHGB6 (Protocadherin gamma-B6, UniProt Q9Y5F9)

hu.MAP: huMAP3_12155.1
Evidence: machine learning method evidence used in automatic assertion (ECO:0008004)